# Fluorobenzoate degradation - Comamonas odontotermitis
KEGG pathway codo00364
Organism: Comamonas odontotermitis (Prokaryotes > Bacteria > Betaproteobacteria > Comamonas)
The steps and any description are KEGG's general ones. This genome's genes are matched to them by orthology.
Class: Metabolism > Xenobiotics biodegradation and metabolism

## Reactions
  2-Fluorobenzoate => 2-Fluorocyclohexadiene-cis,cis-1,2-diol-1-carboxylate. 2-Fluorobenzoate + NADH + H+ + Oxygen <=> 2-Fluorocyclohexadiene-cis,cis-1,2-diol-1-carboxylate + NAD+ (R08100, EC 1.14.12.10). Catalysed by benzoate/toluate 1,2-dioxygenase subunit alpha: LAD35_11970; benzoate/toluate 1,2-dioxygenase subunit beta: benB (LAD35_11965); benzoate/toluate 1,2-dioxygenase reductase component: LAD35_11960.
  2-Fluorobenzoate => 6-Fluorocyclohexadiene-cis,cis-1,2-diol-1-carboxylate. 2-Fluorobenzoate + NADH + H+ + Oxygen <=> 6-Fluorocyclohexadiene-cis,cis-1,2-diol-1-carboxylate + NAD+ (R08101, EC 1.14.12.10). Catalysed by benzoate/toluate 1,2-dioxygenase subunit alpha: LAD35_11970; benzoate/toluate 1,2-dioxygenase subunit beta: benB; benzoate/toluate 1,2-dioxygenase reductase component: LAD35_11960.
  3-Fluorocatechol => 2-Fluoro-cis,cis-muconate. 3-Fluorocatechol + Oxygen <=> 2-Fluoro-cis,cis-muconate (R08114, EC 1.13.11.1). Catalysed by catechol 1,2-dioxygenase: catA (LAD35_11975).
  5-Fluoromuconolactone => 2-Maleylacetate. 5-Fluoromuconolactone + H2O <=> 2-Maleylacetate + Hydrofluoric acid (R08120, EC 3.1.1.45). Catalysed by carboxymethylenebutenolidase: LAD35_21425.
  4-Fluorocatechol => 3-Fluoro-cis,cis-muconate. 4-Fluorocatechol + Oxygen <=> 3-Fluoro-cis,cis-muconate (R08115, EC 1.13.11.1). Catalysed by catechol 1,2-dioxygenase: catA.
  3-Fluoro-cis,cis-muconate <=> 4-Fluoromuconolactone (R08116, EC 5.5.1.1). Catalysed by muconate cycloisomerase: LAD35_11980.
  4-Fluoromuconolactone => 2-Maleylacetate. 4-Fluoromuconolactone + H2O <=> 2-Maleylacetate + Hydrofluoric acid (R08121, EC 3.1.1.45). Catalysed by carboxymethylenebutenolidase: LAD35_21425.
  3-Fluorobenzoate => 3-Fluorocyclohexadiene-cis,cis-1,2-diol-1-carboxylate. 3-Fluorobenzoate + NADH + Oxygen + H+ <=> 3-Fluorocyclohexadiene-cis,cis-1,2-diol-1-carboxylate + NAD+ (R08108, EC 1.14.12.10). Catalysed by benzoate/toluate 1,2-dioxygenase subunit alpha: LAD35_11970; benzoate/toluate 1,2-dioxygenase subunit beta: benB; benzoate/toluate 1,2-dioxygenase reductase component: LAD35_11960.
  3-Fluorocyclohexadiene-cis,cis-1,2-diol-1-carboxylate => 3-Fluorocatechol. 3-Fluorocyclohexadiene-cis,cis-1,2-diol-1-carboxylate + NAD+ <=> 3-Fluorocatechol + NADH + CO2 + H+ (R08111, EC 1.3.1.25). Catalysed by dihydroxycyclohexadiene carboxylate dehydrogenase: LAD35_11955.
  3-Fluorobenzoate => 5-Fluorocyclohexadiene-cis,cis-1,2-diol-1-carboxylate. 3-Fluorobenzoate + NADH + H+ + Oxygen <=> 5-Fluorocyclohexadiene-cis,cis-1,2-diol-1-carboxylate + NAD+ (R08109, EC 1.14.12.10). Catalysed by benzoate/toluate 1,2-dioxygenase subunit alpha: LAD35_11970; benzoate/toluate 1,2-dioxygenase subunit beta: benB; benzoate/toluate 1,2-dioxygenase reductase component: LAD35_11960.
  5-Fluorocyclohexadiene-cis,cis-1,2-diol-1-carboxylate => 4-Fluorocatechol. 5-Fluorocyclohexadiene-cis,cis-1,2-diol-1-carboxylate + NAD+ <=> 4-Fluorocatechol + NADH + CO2 + H+ (R08112, EC 1.3.1.25). Catalysed by dihydroxycyclohexadiene carboxylate dehydrogenase: LAD35_11955.
  4-Fluorobenzoate => 4-Fluorocyclohexadiene-cis,cis-1,2-diol-1-carboxylate. 4-Fluorobenzoate + NADH + H+ + Oxygen <=> 4-Fluorocyclohexadiene-cis,cis-1,2-diol-1-carboxylate + NAD+ (R08110, EC 1.14.12.10). Catalysed by benzoate/toluate 1,2-dioxygenase subunit alpha: LAD35_11970; benzoate/toluate 1,2-dioxygenase subunit beta: benB; benzoate/toluate 1,2-dioxygenase reductase component: LAD35_11960.
  4-Fluorocyclohexadiene-cis,cis-1,2-diol-1-carboxylate => 4-Fluorocatechol. 4-Fluorocyclohexadiene-cis,cis-1,2-diol-1-carboxylate + NAD+ <=> 4-Fluorocatechol + NADH + CO2 + H+ (R08113, EC 1.3.1.25). Catalysed by dihydroxycyclohexadiene carboxylate dehydrogenase: LAD35_11955.
